One subsystem of AGORA2 Shigella sonnei 3226 85, a genome-scale metabolic model of Shigella sonnei 3226 85, version 2.01: 18 reactions and 22 genes.

- D-Fructose 1-phosphate <-> Dihydroxyacetone phosphate + D-Glyceraldehyde in the cytosol. D-Fructose 1-Phosphate D-Glyceraldehyde-3-Phosphate-Lyase (EC 4.1.2.13), encoded by Shigella_sonnei_3226_85__.RAST.CDS.4049. Rhea 30854; KEGG R02568; MetaNetX MNXR99460.
- L-Fuculose 1-phosphate <-> Dihydroxyacetone phosphate + (S)-lactaldehyde in the cytosol. L-fuculose 1-phosphate aldolase (EC 4.1.2.17), encoded by Shigella_sonnei_3226_85__.RAST.CDS.3915. MetaNetX MNXR82812.
- L-Rhamnulose 1-phosphate <-> Dihydroxyacetone phosphate + (S)-lactaldehyde in the cytosol. Rhamnulose-1-phosphate aldolase (EC 4.1.2.19), encoded by Shigella_sonnei_3226_85__.RAST.CDS.5162. MetaNetX MNXR84117.
- L-fucose <-> L-fuculose in the cytosol. L-fucose isomerase (EC 5.3.1.25), encoded by Shigella_sonnei_3226_85__.RAST.CDS.3918. MetaNetX MNXR2192.
- ATP + L-fuculose -> ADP + L-Fuculose 1-phosphate + H+ in the cytosol. L-fuculokinase (EC 2.7.1.51), encoded by Shigella_sonnei_3226_85__.RAST.CDS.3919. MetaNetX MNXR2193.
- D-Mannitol 1-phosphate + NAD+ <-> D-Fructose 6-phosphate + H+ + NADH in the cytosol. mannitol-1-phosphate 5-dehydrogenase (EC 1.1.1.17), encoded by Shigella_sonnei_3226_85__.RAST.CDS.4879. MetaNetX MNXR83262.
- D-Mannose 6-phosphate <-> D-Fructose 6-phosphate in the cytosol. Mannose-6-Phosphate Isomerase (EC 5.3.1.8), encoded by Shigella_sonnei_3226_85__.RAST.CDS.2251 or Shigella_sonnei_3226_85__.RAST.CDS.2910. KEGG R01819; MetaNetX MNXR101382.
- NAD+ + D-Sorbitol 6-phosphate <-> D-Fructose 6-phosphate + H+ + NADH in the cytosol. sorbitol-6-phosphate dehydrogenase (EC 1.1.1.140), encoded by Shigella_sonnei_3226_85__.RAST.CDS.3799 or Shigella_sonnei_3226_85__.RAST.CDS.3800 or Shigella_sonnei_3226_85__.RAST.CDS.5232. MetaNetX MNXR84172.
- GDP + H+ + D-Mannose 1-phosphate -> GDP-alpha-D-mannose(2-) + phosphate in the cytosol. Mannose-1-Phosphate Guanylyltransferase (GDP) (EC 2.7.7.22), encoded by Shigella_sonnei_3226_85__.RAST.CDS.2910. Rhea 12908; KEGG R00883; MetaNetX MNXR101376.
- GDP-alpha-D-mannose(2-) -> GDP-4-dehydro-6-deoxy-alpha-D-mannose(2-) + H2O in the cytosol. GDP-D-Mannose Dehydratase (EC 4.2.1.47), encoded by Shigella_sonnei_3226_85__.RAST.CDS.2914. Rhea 23823; KEGG R00888; MetaNetX MNXR100377.
- GDP-4-dehydro-6-deoxy-alpha-D-mannose(2-) + H+ + NADPH -> GDP-L-fucose(2-) + NADP+ in the cytosol. GDP-L-Fucose Synthase (EC 1.1.1.271), encoded by Shigella_sonnei_3226_85__.RAST.CDS.2913. Rhea 18888; KEGG R05692; MetaNetX MNXR100108.
- H2O + mannotriose (beta-1,4) <-> D-Galactose + Melibiose in the cytosol. Alpha-galactosidase (EC 3.2.1.22), encoded by Shigella_sonnei_3226_85__.RAST.CDS.5347. MetaNetX MNXR79744.
- D-Mannose 1-phosphate <-> D-Mannose 6-phosphate in the cytosol. Phosphomannomutase (EC 5.4.2.8), encoded by Shigella_sonnei_3226_85__.RAST.CDS.2909. Rhea 11143; KEGG R01818; MetaNetX MNXR101729.
- L-Rhamnose <-> L-Rhamnulose in the cytosol. L-rhamnose isomerase (EC 5.3.1.14), encoded by Shigella_sonnei_3226_85__.RAST.CDS.5163. MetaNetX MNXR4630.
- ATP + L-Rhamnulose -> ADP + H+ + L-Rhamnulose 1-phosphate in the cytosol. rhamnulokinase (EC 2.7.1.5), encoded by Shigella_sonnei_3226_85__.RAST.CDS.5164. MetaNetX MNXR4631.
- NADPH + L-Sorbose 1-phosphate <-> NADP+ + D-Sorbitol 6-phosphate in the cytosol. L-sorbose 1-phosphate reductase (EC 1.1.1.-), encoded by Shigella_sonnei_3226_85__.RAST.CDS.5226 or Shigella_sonnei_3226_85__.RAST.CDS.5225. MetaNetX MNXR59462.
- D-glucose <-> D-Fructose in the cytosol. xylose isomerase (EC 5.3.1.5), encoded by Shigella_sonnei_3226_85__.RAST.CDS.1041. MetaNetX MNXR93649.
- ATP + D-Fructose -> ADP + D-Fructose 6-phosphate + H+ in the cytosol. Hexokinase (D-Fructose:ATP) (EC 2.7.1.1, 2.7.1.4), encoded by Shigella_sonnei_3226_85__.RAST.CDS.3376 or Shigella_sonnei_3226_85__.RAST.CDS.3373. KEGG R00867; MetaNetX MNXR100614.

Genes: Shigella_sonnei_3226_85__.RAST.CDS.4049, Shigella_sonnei_3226_85__.RAST.CDS.3918, Shigella_sonnei_3226_85__.RAST.CDS.3919, Shigella_sonnei_3226_85__.RAST.CDS.3915, Shigella_sonnei_3226_85__.RAST.CDS.2913, Shigella_sonnei_3226_85__.RAST.CDS.2914, Shigella_sonnei_3226_85__.RAST.CDS.3376, Shigella_sonnei_3226_85__.RAST.CDS.3373, Shigella_sonnei_3226_85__.RAST.CDS.4879, Shigella_sonnei_3226_85__.RAST.CDS.2910, Shigella_sonnei_3226_85__.RAST.CDS.2251, Shigella_sonnei_3226_85__.RAST.CDS.5347, Shigella_sonnei_3226_85__.RAST.CDS.2909, Shigella_sonnei_3226_85__.RAST.CDS.5163, Shigella_sonnei_3226_85__.RAST.CDS.5164, Shigella_sonnei_3226_85__.RAST.CDS.5162, Shigella_sonnei_3226_85__.RAST.CDS.3799, Shigella_sonnei_3226_85__.RAST.CDS.3800, Shigella_sonnei_3226_85__.RAST.CDS.5232, Shigella_sonnei_3226_85__.RAST.CDS.5226, Shigella_sonnei_3226_85__.RAST.CDS.5225, Shigella_sonnei_3226_85__.RAST.CDS.1041

Subsystem: Fructose and mannose metabolism